EMBL GEMs Vulgatibacter incomptus DSM 27710: Valine, leucine and isoleucine degradation
Organism: Vulgatibacter incomptus DSM 27710
7 reactions and 7 genes.
The model file names no subsystems; reactions are grouped by the subsystem or pathway that their identifiers have in BiGG, VMH, KEGG or MetaCyc, so a group may be only a fragment of its pathway.

1. 3-hydroxyacyl-CoA dehydratase (3-hydroxyisobutyryl-CoA) (mitochondria) (ECOAH12), EC 4.2.1.17
   H2O + 2-Methylprop-2-enoyl-CoA → (S)-3-Hydroxyisobutyryl-CoA  (cytosol)

2. 2 Methylprop 2 enoyl CoA  2 Methylbut 2 enoyl CoA (ECOAH9ir), EC 4.2.1.17
   H2O + Trans-2-Methylbut-2-enoyl-CoA ⇌ (S)-3-Hydroxy-2-methylbutyryl-CoA  (cytosol)
   Genes: WP_050724571.1 or WP_050725351.1

3. 3 hydroxyacyl CoA dehydrogenase  2 Methylacetoacetyl CoA (HACD9), EC 1.1.1.35
   NAD+ + (S)-3-Hydroxy-2-methylbutyryl-CoA ⇌ H+ + NADH + 2-Methyl-3-acetoacetyl-CoA  (cytosol)

4. 2-Methylacetyl-CoA thiolase (MACCOAT), EC 2.3.1.9
   CoA + 2-Methyl-3-acetoacetyl-CoA → Acetyl-CoA + Propanoyl-CoA  (cytosol)
   Genes: WP_050725215.1

5. 2-oxoisovalerate dehydrogenase (acylating; 4-methyl-2-oxopentaoate) (OIVD1r), EC 1.2.1.25
   4-Methyl-2-oxopentanoate + CoA + NAD+ → CO2 + NADH + Isovaleryl-CoA  (cytosol)
   Genes: WP_050726004.1 and WP_050726005.1 and WP_082342620.1 and WP_082343045.1

6. 2-oxoisovalerate dehydrogenase (acylating; 3-methyl-2-oxobutanoate) (OIVD2), EC 1.2.1.25
   3-Methyl-2-oxobutanoate + CoA + NAD+ → CO2 + NADH + Isobutyryl-CoA  (cytosol)
   Genes: WP_050726004.1 and WP_050726005.1 and WP_082342620.1 and WP_082343045.1

7. 2-oxoisovalerate dehydrogenase (acylating; 3-methyl-2-oxopentanoate) (OIVD3), EC 1.2.1.25
   (S)-3-Methyl-2-oxopentanoate + CoA + NAD+ → CO2 + NADH + 2-Methylbutanoyl-CoA  (cytosol)
   Genes: WP_050726004.1 and WP_050726005.1 and WP_082342620.1 and WP_082343045.1